Organism: Tripterygium wilfordii
Source: MapMan bin assignment (PLAZA 5.0)

Large subunit (1):
TWI75G1590

Small subunit (4):
TWI32G0857, TWI34G0477, TWI34G1810, TWI53G2076

MapMan bin: Nucleotide metabolism > deoxynucleotides > biosynthesis > ribonucleoside-diphosphate reductase heterodimer
Identifier: 6.3.1.1
Parent bin: Nucleotide metabolism > deoxynucleotides > biosynthesis
Child terms with annotated genes: Nucleotide metabolism > deoxynucleotides > biosynthesis > ribonucleoside-diphosphate reductase heterodimer > large subunit (1); Nucleotide metabolism > deoxynucleotides > biosynthesis > ribonucleoside-diphosphate reductase heterodimer > small subunit (4)
